A KEGG organism pathway
Organism: Neisseria musculi (Prokaryotes > Bacteria > Betaproteobacteria > Neisseria)
The steps and any description are KEGG's general ones. This genome's genes are matched to them by orthology.

[Reaction sequence 1]
(1) Pyruvate + Thiamin diphosphate => 2-(alpha-Hydroxyethyl)thiamine diphosphate. Pyruvate + Thiamin diphosphate <=> 2-(alpha-Hydroxyethyl)thiamine diphosphate + CO2 (R00014, EC 1.2.4.1). Catalysed by pyruvate dehydrogenase E1 component: aceE (H7A79_0123).
(2) 2-(alpha-Hydroxyethyl)thiamine diphosphate + Enzyme N6-(lipoyl)lysine <=> [Dihydrolipoyllysine-residue acetyltransferase] S-acetyldihydrolipoyllysine + Thiamin diphosphate (R03270, EC 1.2.4.1). Catalysed by pyruvate dehydrogenase E1 component: aceE.
(3) [Dihydrolipoyllysine-residue acetyltransferase] S-acetyldihydrolipoyllysine => Acetyl-CoA + Enzyme N6-(dihydrolipoyl)lysine. Acetyl-CoA + Enzyme N6-(dihydrolipoyl)lysine <=> CoA + [Dihydrolipoyllysine-residue acetyltransferase] S-acetyldihydrolipoyllysine (R02569, EC 2.3.1.12). Catalysed by pyruvate dehydrogenase E2 component (dihydrolipoyllysine-residue acetyltransferase): aceF (H7A79_0124).
- Alternative to steps 1-3: Pyruvate => Acetyl-CoA. Pyruvate + CoA + NAD+ <=> Acetyl-CoA + CO2 + NADH + H+ (R00209, EC 1.2.1.104). Catalysed by pyruvate dehydrogenase E1 component: aceE; dihydrolipoyl dehydrogenase: lpdA (H7A79_0126), H7A79_0365, lpdA (H7A79_0554); pyruvate dehydrogenase E2 component (dihydrolipoyllysine-residue acetyltransferase): aceF.
(4) Enzyme N6-(dihydrolipoyl)lysine <=> Enzyme N6-(lipoyl)lysine. Enzyme N6-(dihydrolipoyl)lysine + NAD+ <=> Enzyme N6-(lipoyl)lysine + NADH + H+ (R07618, EC 1.8.1.4). Catalysed by dihydrolipoyl dehydrogenase: lpdA, H7A79_0365.

[Reaction sequence 2]
(1) Octanoyl-[acp] => [Lipoyl-carrier protein E2]-N6-octanoyl-L-lysine. Octanoyl-[acp] + Lipoyl-carrier protein E2 <=> [Lipoyl-carrier protein E2]-N6-octanoyl-L-lysine + Acyl-carrier protein (R12427, EC 2.3.1.181). Catalysed by lipoyl(octanoyl) transferase: lipB (H7A79_0941).
(2) [Lipoyl-carrier protein E2]-N6-octanoyl-L-lysine => Enzyme N6-(dihydrolipoyl)lysine. [Lipoyl-carrier protein E2]-N6-octanoyl-L-lysine + [Fe-S] cluster scaffold protein carrying a [4Fe-4S]2+ cluster + 2 S-Adenosyl-L-methionine + 2 Reduced [2Fe-2S] ferredoxin + 8 H+ <=> Enzyme N6-(dihydrolipoyl)lysine + [Fe-S] cluster scaffold protein + 2 Hydrogen sulfide + 4 Fe2+ + 2 L-Methionine + 2 5'-Deoxyadenosine + 2 Oxidized [2Fe-2S] ferredoxin (R12423, EC 2.8.1.8). Catalysed by lipoyl synthase: lipA (H7A79_0942).
(3) From the substrate of step 1: Octanoyl-[acp] => [Glycine cleavage system H]-N6-octanoyl-L-lysine. Octanoyl-[acp] + Glycine cleavage system H <=> [Glycine cleavage system H]-N6-octanoyl-L-lysine + Acyl-carrier protein (R12428, EC 2.3.1.181). Catalysed by lipoyl(octanoyl) transferase: lipB.
(4) [Glycine cleavage system H]-N6-octanoyl-L-lysine => Dihydrolipoylprotein. [Glycine cleavage system H]-N6-octanoyl-L-lysine + [Fe-S] cluster scaffold protein carrying a [4Fe-4S]2+ cluster + 2 S-Adenosyl-L-methionine + 2 Reduced [2Fe-2S] ferredoxin + 8 H+ <=> Dihydrolipoylprotein + [Fe-S] cluster scaffold protein + 2 Hydrogen sulfide + 4 Fe2+ + 2 L-Methionine + 2 5'-Deoxyadenosine + 2 Oxidized [2Fe-2S] ferredoxin (R12424, EC 2.8.1.8). Catalysed by lipoyl synthase: lipA.

[Reaction sequence 3]
(1) Glycine + Lipoylprotein <=> [Protein]-S8-aminomethyldihydrolipoyllysine + CO2 (R03425, EC 1.4.4.2). Catalysed by glycine cleavage system P protein (glycine dehydrogenase): gcvP (H7A79_1561).
(2) [Protein]-S8-aminomethyldihydrolipoyllysine + Tetrahydrofolate <=> Dihydrolipoylprotein + 5,10-Methylenetetrahydrofolate + Ammonia (R04125, EC 2.1.2.10). Catalysed by glycine cleavage system T protein (aminomethyltransferase): gcvT (H7A79_1945).
(3) Dihydrolipoylprotein <=> Lipoylprotein. Dihydrolipoylprotein + NAD+ <=> Lipoylprotein + NADH + H+ (R03815, EC 1.8.1.4). Catalysed by dihydrolipoyl dehydrogenase: lpdA, H7A79_0365.
(4) From the substrate of step 2: Glycine + Tetrahydrofolate => Ammonia + 5,10-Methylenetetrahydrofolate. Glycine + Tetrahydrofolate + NAD+ <=> 5,10-Methylenetetrahydrofolate + Ammonia + CO2 + NADH + H+ (R01221, EC 1.4.1.27). Catalysed by glycine cleavage system P protein (glycine dehydrogenase): gcvP; dihydrolipoyl dehydrogenase: lpdA, H7A79_0365; glycine cleavage system T protein (aminomethyltransferase): gcvT; glycine cleavage system H protein: gcvH (H7A79_1943).

[Further reactions]
- 2-Oxoglutarate + Thiamin diphosphate => 3-Carboxy-1-hydroxypropyl-ThPP. 2-Oxoglutarate + Thiamin diphosphate <=> 3-Carboxy-1-hydroxypropyl-ThPP + CO2 (R00621, EC 1.2.4.2). Catalysed by 2-oxoglutarate dehydrogenase E1 component: sucA (H7A79_0551).
- 3-Carboxy-1-hydroxypropyl-ThPP + Enzyme N6-(lipoyl)lysine <=> [Dihydrolipoyllysine-residue succinyltransferase] S-succinyldihydrolipoyllysine + Thiamin diphosphate (R03316, EC 1.2.4.2). Catalysed by 2-oxoglutarate dehydrogenase E1 component: sucA.
- [Dihydrolipoyllysine-residue succinyltransferase] S-glutaryldihydrolipoyllysine => Enzyme N6-(dihydrolipoyl)lysine + Glutaryl-CoA. Glutaryl-CoA + Enzyme N6-(dihydrolipoyl)lysine <=> CoA + [Dihydrolipoyllysine-residue succinyltransferase] S-glutaryldihydrolipoyllysine (R02571, EC 2.3.1.61). Catalysed by 2-oxoglutarate dehydrogenase E2 component (dihydrolipoamide succinyltransferase): sucB (H7A79_0552).
- [Dihydrolipoyllysine-residue succinyltransferase] S-succinyldihydrolipoyllysine => Succinyl-CoA + Enzyme N6-(dihydrolipoyl)lysine. Succinyl-CoA + Enzyme N6-(dihydrolipoyl)lysine <=> CoA + [Dihydrolipoyllysine-residue succinyltransferase] S-succinyldihydrolipoyllysine (R02570, EC 2.3.1.61). Catalysed by 2-oxoglutarate dehydrogenase E2 component (dihydrolipoamide succinyltransferase): sucB.

This pathway is Lipoic acid metabolism - Neisseria musculi.
KEGG pathway nmus00785
Class: Metabolism > Metabolism of cofactors and vitamins

[Modules complete in this genome]
- Glycine cleavage system (M00621)
- Pyruvate oxidation, pyruvate => acetyl-CoA (M00307)
- Lipoic acid biosynthesis, plants and bacteria, octanoyl-ACP => dihydrolipoyl-E2/H (M00881)
